EMBL GEMs Methylophilus methylotrophus DSM 46235 ATCC 53528: Exchange and demand reactions
Organism: Methylophilus methylotrophus DSM 46235 ATCC 53528
104 reactions.

Boundary reactions, extracellular space, both ways: D-Glucose; H2O; H+; 2-Phosphoglycolate; L-Leucine; L-Alanine; Chloride; 4-Aminobutanoate; Acetaldehyde; Phosphate; Ammonium; Acetamide; L-Asparagine; D-Alanine; Glycine; D Arabinose; Fe3+; L-Lysine; Ornithine; Arsenite; Arsenate; Potassium; Methanol; Butyrate (n-C4:0); Benzoate; Calcium; 1,5-Diaminopentane; Magnesium; Mn2+; Co2+; Zinc; Formate; Oxalate; CO2; Cytosine; Cu2+; Cu+; Cyanate; O2; L-Cystathionine; L-Glutamate; Dodecanoate (n-C12:0); 2-3-dihydroxybenzoylserine trimer; 2-3-dihydroxybenzoylserine trimer-Fe-III; D-Serine; Phosphoethanolamine KDO(2)-lipid (A); Hexadecanoate (n-C16:0); Hexadecenoate (n-C16:1); Octadecanoate (n-C18:0); Octadecenoate (n-C18:1); Tetradecanoate (n-C14:0); Ethanol; H2; Fe2+; Sn-Glycero-3-phosphoethanolamine; Glycerophosphoglycerol; D-Galactose; D-Gluconate; D-Glucuronate; Glycerol 3-phosphate; Glycogen; Glycerol; 4-Amino-4-deoxy-L-arabinose modified core oligosaccharide lipid A (G. metallireducens, variant 1); Guanine; Carbonic acid; Hydrogen sulfide; Hypoxanthine; Taurine; L-Isoleucine; KDO(2)-lipid IV(A); KDO(2)-lipid (A); Maltoheptaose; D-Mannose 6-phosphate; Molybdate; Methanesulfonate; Nitrite; Nitrate; Nitric oxide; Undecaprenyl diphosphate galactose-rhamnose-mannose-abequose-acetyl; (R)-Pantothenate; Propionate (n-C3:0); L-Prolinylglycine; Pyruvate; Sulfate; Urate; L-Valine; Spermidine; Salmochelin-S4-Fe-III; Salmochelin-S4; Shikimate; Sulfite; Sulfur; Toluene; Thiosulfate; Tetradecenoate (n-C14:1); Xanthosine.
Boundary reactions, cytosol, leaves the system: 2-Octaprenyl-6-hydroxyphenol; P-Cresol; 4-Hydroxy-benzyl alcohol; 5'-deoxyribose; Bis-molybdopterin guanine dinucleotide; Heme O; Lipoate (protein bound); Siroheme.